Ubiquinone and other terpenoid-quinone biosynthesis - Pseudophryne corroboree (corroboree frog)
KEGG pathway pcob00130
Organism: Pseudophryne corroboree (corroboree frog) (Eukaryotes > Animals > Amphibians > Anura)
Derived from the reference map by orthology, which does not show that the pathway is active here.
Class: Metabolism > Metabolism of cofactors and vitamins

## Reactions
- Phylloquinol => Vitamin K1 epoxide. Gla protein + Vitamin K1 epoxide + H2O <=> Gla protein precursor + Phylloquinol + CO2 + Oxygen (R05144, EC 4.1.1.90). Catalysed by vitamin K-dependent gamma-carboxylase: GGCX (134936751).
- Vitamin K1 epoxide => Phylloquinone. Phylloquinone + Oxidized dithiothreitol + H2O <=> Vitamin K1 epoxide + Dithiothreitol (R03511, EC 1.17.4.4). Catalysed by vitamin-K-epoxide reductase (warfarin-sensitive): VKORC1L1 (135029312).
- Menaquinol => 2,3-Epoxymenaquinone. 2,3-Epoxymenaquinone + Gla protein + H2O <=> Menaquinol + Gla protein precursor + CO2 + Oxygen (R09991, EC 4.1.1.90). Catalysed by vitamin K-dependent gamma-carboxylase: GGCX.
- 2,3-Epoxymenaquinone => Menaquinone. 2,3-Epoxymenaquinone + Dithiothreitol <=> Menaquinone + Oxidized dithiothreitol + H2O (R09992, EC 1.17.4.4). Catalysed by vitamin-K-epoxide reductase (warfarin-sensitive): VKORC1L1.
